Lipoprotein biosynthesis (signal peptide cleavage) in Enterococcus plantarum

Class: Protein modification. Proteins placed by automatic annotation (unreviewed entries).

Other members. Genes: lspA (CI088_08900, A0A2W4BLJ3)
